KBase model GCF_000470655.1: Methane metabolism
Organism: Halorhabdus tiamatea SARL4B
3 reactions and 3 genes.
The model file names no subsystems; reactions are grouped by the subsystem or pathway that their identifiers have in BiGG, VMH, KEGG or MetaCyc, so a group may be only a fragment of its pathway.

reaction | equation | compartment | EC | gene rule | PMID
D-fructose-1,6-bisphosphate D-glyceraldehyde-3-phosphate-lyase (glycerone-phosphate-forming) | D-fructose-1,6-bisphosphate <-> Glycerone-phosphate + Glyceraldehyde3-phosphate | cytosol | 4.1.2.13 | fba | -
5,10-Methylenetetrahydromethanopterin:coenzyme-F420 oxidoreductase | Reduced coenzyme F420 + 5,10-Methylenetetrahydromethanopterin <-> Coenzyme F420 + 5-Methyl-H4MPT | cytosol | 1.5.98.2, 1.5.99.11 | HTIA_RS06395 | -
5,10-Methenyltetrahydromethanopterin 10-hydrolase (decyclizing) | H2O + 5,10-Methenyltetrahydromethanopterin <-> H+ + 5-Formyl-H4MPT | cytosol | 3.5.4.27 | mch | -